Oxidative phosphorylation - Branchiostoma belcheri (Belcher's lancelet)
KEGG pathway bbel00190
Organism: Branchiostoma belcheri (Belcher's lancelet) (Eukaryotes > Animals > other Chordates > Cephalochordates)
The steps and any description are KEGG's general ones. This genome's genes are matched to them by orthology.
Class: Metabolism > Energy metabolism

Reactions
* Succinate + Quinone => Fumarate + Hydroquinone. Quinone + Succinate <=> Hydroquinone + Fumarate (R02164, EC 1.3.5.1). Catalysed by succinate dehydrogenase (ubiquinone) flavoprotein subunit: 109476280; succinate dehydrogenase (ubiquinone) iron-sulfur subunit: 109479878; succinate dehydrogenase (ubiquinone) cytochrome b560 subunit: 109483533; succinate dehydrogenase (ubiquinone) membrane anchor subunit: 109473178.
* Ubiquinone + NADH + H+ => Ubiquinol + NAD+. Ubiquinone + NADH + H+ + 4 H+ <=> Ubiquinol + NAD+ + 4 H+ (R11945, EC 7.1.1.2). Catalysed by NADH-ubiquinone oxidoreductase chain 1: ND1 (806242); NADH-ubiquinone oxidoreductase chain 2: ND2 (806240); NADH-ubiquinone oxidoreductase chain 3: ND3 (806236); NADH-ubiquinone oxidoreductase chain 4: ND4 (806237); NADH-ubiquinone oxidoreductase chain 4L: ND4L (806239); NADH-ubiquinone oxidoreductase chain 5: ND5 (806238); NADH-ubiquinone oxidoreductase chain 6: ND6 (806232); NADH dehydrogenase (ubiquinone) Fe-S protein 2: 109472182; NADH dehydrogenase (ubiquinone) Fe-S protein 3: 109473610; NADH dehydrogenase (ubiquinone) Fe-S protein 7: 109478595; NADH dehydrogenase (ubiquinone) Fe-S protein 8: 109467215; NADH dehydrogenase (ubiquinone) flavoprotein 1: 109476325.
* Ubiquinone + Succinate <=> Ubiquinol + Fumarate (R13223, EC 1.3.5.1). Catalysed by succinate dehydrogenase (ubiquinone) flavoprotein subunit: 109476280; succinate dehydrogenase (ubiquinone) iron-sulfur subunit: 109479878.

Other genes on the map
* 109473570: ubiquinol-cytochrome c reductase iron-sulfur subunit [K00411; EC 7.1.1.8]
* CYTB (806235): ubiquinol-cytochrome c reductase cytochrome b subunit [K00412]
* 109473982: ubiquinol-cytochrome c reductase cytochrome c1 subunit [K00413]
* 109482879: cytochrome b-c1 complex subunit 2, mitochondrial-like [K00415]
* 109467073: ubiquinol-cytochrome c reductase subunit 6 [K00416]
* 109470689: ubiquinol-cytochrome c reductase subunit 8 [K00418]
* ATP8 (806234): F-type H+-transporting ATPase subunit 8 [K02125]
* ATP6 (806233): F-type H+-transporting ATPase subunit a [K02126]
* 109480390: F-type H+-transporting ATPase subunit b [K02127]
* 109464079: F-type H+-transporting ATPase subunit c [K02128]
* 109485879: F-type H+-transporting ATPase subunit f [K02130]
* 109485159: F-type H+-transporting ATPase subunit alpha [K02132]
* 109478785: F-type H+-transporting ATPase subunit beta [K02133; EC 7.1.2.2]
* 109486418: F-type H+-transporting ATPase subunit delta [K02134]
* 109465553: F-type H+-transporting ATPase subunit gamma [K02136]
* 109481164: F-type H+-transporting ATPase subunit O [K02137]
* 109462882: F-type H+-transporting ATPase subunit d [K02138]
* 109471974: F-type H+-transporting ATPase subunit g [K02140]
* 109476412: V-type H+-transporting ATPase subunit H [K02144]
* 109484061: V-type H+-transporting ATPase subunit A [K02145; EC 7.1.2.2]
* 109480774: V-type H+-transporting ATPase subunit d [K02146]
* 109463238: V-type H+-transporting ATPase subunit B [K02147]
* 109473038: V-type H+-transporting ATPase subunit C [K02148]
* 109471029: V-type H+-transporting ATPase subunit D [K02149]
* 109467474: V-type H+-transporting ATPase subunit E [K02150]
* 109475812: V-type H+-transporting ATPase subunit F [K02151]
* 109466161: V-type H+-transporting ATPase subunit G [K02152]
* 109462331: V-type H+-transporting ATPase subunit a [K02154]
* 109470640: V-type H+-transporting ATPase 16kDa proteolipid subunit [K02155]
* COX1 (806243): cytochrome c oxidase subunit 1 [K02256; EC 7.1.1.9]
* 109483362: heme o synthase [K02257; EC 2.5.1.141]
* 109464848: cytochrome c oxidase assembly protein subunit 11 [K02258]
* 109475483: heme a synthase [K02259; EC 1.17.99.9]
* COX2 (806244): cytochrome c oxidase subunit 2 [K02261]
* COX3 (806241): cytochrome c oxidase subunit 3 [K02262]
* 109473621: cytochrome c oxidase subunit 4 [K02263]
* 109466036: cytochrome c oxidase subunit 5a [K02264]
* 109463535: cytochrome c oxidase subunit 5b [K02265]
* 109464669: cytochrome c oxidase subunit 6a [K02266]
* 109482644: cytochrome c oxidase subunit 6c [K02268]
* 109483720: cytochrome c oxidase subunit 7a [K02270]
* 109466639: V-type H+-transporting ATPase 21kDa proteolipid subunit [K03661]
* 109470682: V-type H+-transporting ATPase S1 subunit [K03662]
* 109469545: NADH dehydrogenase (ubiquinone) Fe-S protein 4 [K03937]
* 109480719: NADH dehydrogenase (ubiquinone) Fe-S protein 5 [K03938]
* 109480097: NADH dehydrogenase (ubiquinone) Fe-S protein 6 [K03939]
* 109463860: NADH dehydrogenase (ubiquinone) 1 alpha subcomplex subunit 1 [K03945]
* 109467863: NADH dehydrogenase (ubiquinone) 1 alpha subcomplex subunit 2 [K03946]
* 109462354: NADH dehydrogenase (ubiquinone) 1 alpha subcomplex subunit 4 [K03948]
* 109467084: NADH dehydrogenase (ubiquinone) 1 alpha subcomplex subunit 5 [K03949]
* 109483080: NADH dehydrogenase (ubiquinone) 1 alpha subcomplex subunit 6 [K03950]
* 109465468: NADH dehydrogenase (ubiquinone) 1 alpha subcomplex subunit 7 [K03951]
* 109485517: NADH dehydrogenase (ubiquinone) 1 alpha subcomplex subunit 8 [K03952]
* 109481746: NADH dehydrogenase (ubiquinone) 1 alpha subcomplex subunit 9 [K03953]
* 109474651: NADH dehydrogenase (ubiquinone) 1 alpha subcomplex subunit 10 [K03954]
* 109485618: NADH dehydrogenase (ubiquinone) 1 alpha/beta subcomplex 1, acyl-carrier protein [K03955]
* 109476131: NADH dehydrogenase (ubiquinone) 1 alpha subcomplex subunit 11 [K03956]
* 109471771: NADH dehydrogenase (ubiquinone) 1 beta subcomplex subunit 2 [K03958]
* 109479873: NADH dehydrogenase (ubiquinone) 1 beta subcomplex subunit 3 [K03959]
* 109464617: NADH dehydrogenase (ubiquinone) 1 beta subcomplex subunit 4 [K03960]
* 109480083: NADH dehydrogenase (ubiquinone) 1 beta subcomplex subunit 5 [K03961]
* 109476009: NADH dehydrogenase (ubiquinone) 1 beta subcomplex subunit 7 [K03963]
* 109485549: NADH dehydrogenase (ubiquinone) 1 beta subcomplex subunit 8 [K03964]
* 109473443: NADH dehydrogenase (ubiquinone) 1 beta subcomplex subunit 9 [K03965]
* 109485560: NADH dehydrogenase (ubiquinone) 1 beta subcomplex subunit 10 [K03966]
* 109487748: NADH dehydrogenase (ubiquinone) 1 subunit C2 [K03968]
* 109461502: cytochrome c, testis-specific [K08738]
* 109479863: cytochrome c-like [K08738]
* 109477387: NADH dehydrogenase (ubiquinone) 1 alpha subcomplex subunit 12 [K11352]
* 109463074: NADH dehydrogenase (ubiquinone) 1 alpha subcomplex subunit 13 [K11353]
* 109478457: phospholysine phosphohistidine inorganic pyrophosphate phosphatase [K11725; EC 3.6.1.1, 3.1.3.-]
* 109479089: inorganic pyrophosphatase-like isoform X1 [K11726; EC 3.6.1.1]

Modules complete in this genome
* NADH:ubiquinone oxidoreductase, mitochondria (M00142)
* NADH dehydrogenase (ubiquinone) Fe-S protein/flavoprotein complex, mitochondria (M00143)
* Succinate dehydrogenase (ubiquinone) (M00148)
* Cytochrome bc1 complex respiratory unit (M00151)
* V-type ATPase, eukaryotes (M00160)
